Organism: Actinidia chinensis
Source: MapMan bin assignment (PLAZA 5.0)

Genes assigned to this bin (2):
- Actinidia18810
- Actinidia35206

MapMan bin: RNA biosynthesis > transcriptional regulation > transcription factor (SAP)
Identifier: 15.5.46
Parent bin: RNA biosynthesis > transcriptional regulation
